Organism: Seonamhaeicola algicola. Proteins placed by automatic annotation (unreviewed entries).

Member: aldose 1-epimerase (EC 5.1.3.3). Genes: FUA26_13450 (A0A5C7AFL7), FUA26_10475 (A0A5C7AQL1)
  alpha-D-glucose = beta-D-glucose [RHEA:10264]

Pathway: hexose metabolism (carbohydrate metabolism) in Seonamhaeicola algicola.
